Lipoic acid metabolism - Thermosediminibacter oceani
KEGG pathway toc00785
Organism: Thermosediminibacter oceani (Prokaryotes > Bacteria > Clostridia > Thermosediminibacter)
Derived from the reference map by orthology, which does not show that the pathway is active here.
Class: Metabolism > Metabolism of cofactors and vitamins

[Lipoic acid biosynthesis, plants and bacteria, octanoyl-ACP => dihydrolipoyl-E2/H (module M00881, complete in this genome)]
Step 1: Octanoyl-[acp] => [Lipoyl-carrier protein E2]-N6-octanoyl-L-lysine. Octanoyl-[acp] + Lipoyl-carrier protein E2 <=> [Lipoyl-carrier protein E2]-N6-octanoyl-L-lysine + Acyl-carrier protein (R12427, EC 2.3.1.181). Catalysed by lipoyl(octanoyl) transferase: Toce_0610.
Step 2: [Lipoyl-carrier protein E2]-N6-octanoyl-L-lysine => Enzyme N6-(dihydrolipoyl)lysine. [Lipoyl-carrier protein E2]-N6-octanoyl-L-lysine + [Fe-S] cluster scaffold protein carrying a [4Fe-4S]2+ cluster + 2 S-Adenosyl-L-methionine + 2 Reduced [2Fe-2S] ferredoxin + 8 H+ <=> Enzyme N6-(dihydrolipoyl)lysine + [Fe-S] cluster scaffold protein + 2 Hydrogen sulfide + 4 Fe2+ + 2 L-Methionine + 2 5'-Deoxyadenosine + 2 Oxidized [2Fe-2S] ferredoxin (R12423, EC 2.8.1.8). Catalysed by lipoyl synthase: Toce_0611.
Step 3: From the substrate of step 1: Octanoyl-[acp] => [Glycine cleavage system H]-N6-octanoyl-L-lysine. Octanoyl-[acp] + Glycine cleavage system H <=> [Glycine cleavage system H]-N6-octanoyl-L-lysine + Acyl-carrier protein (R12428, EC 2.3.1.181). Catalysed by lipoyl(octanoyl) transferase: Toce_0610.
Step 4: [Glycine cleavage system H]-N6-octanoyl-L-lysine => Dihydrolipoylprotein. [Glycine cleavage system H]-N6-octanoyl-L-lysine + [Fe-S] cluster scaffold protein carrying a [4Fe-4S]2+ cluster + 2 S-Adenosyl-L-methionine + 2 Reduced [2Fe-2S] ferredoxin + 8 H+ <=> Dihydrolipoylprotein + [Fe-S] cluster scaffold protein + 2 Hydrogen sulfide + 4 Fe2+ + 2 L-Methionine + 2 5'-Deoxyadenosine + 2 Oxidized [2Fe-2S] ferredoxin (R12424, EC 2.8.1.8). Catalysed by lipoyl synthase: Toce_0611.

[Further reactions]
- [Dihydrolipoyllysine-residue acetyltransferase] S-acetyldihydrolipoyllysine => Acetyl-CoA + Enzyme N6-(dihydrolipoyl)lysine. Acetyl-CoA + Enzyme N6-(dihydrolipoyl)lysine <=> CoA + [Dihydrolipoyllysine-residue acetyltransferase] S-acetyldihydrolipoyllysine (R02569, EC 2.3.1.12). Catalysed by pyruvate dehydrogenase E2 component (dihydrolipoyllysine-residue acetyltransferase): Toce_2028, Toce_1430.
- Enzyme N6-(dihydrolipoyl)lysine <=> Enzyme N6-(lipoyl)lysine. Enzyme N6-(dihydrolipoyl)lysine + NAD+ <=> Enzyme N6-(lipoyl)lysine + NADH + H+ (R07618, EC 1.8.1.4). Catalysed by dihydrolipoyl dehydrogenase: Toce_0808, Toce_2027, Toce_1429.
- Dihydrolipoylprotein <=> Lipoylprotein. Dihydrolipoylprotein + NAD+ <=> Lipoylprotein + NADH + H+ (R03815, EC 1.8.1.4). Catalysed by dihydrolipoyl dehydrogenase: Toce_0808, Toce_2027, Toce_1429.

[Other genes on the map]
- Toce_0814: glycine cleavage system H protein [K02437]

[Modules complete in this genome]
- Pyruvate oxidation, pyruvate => acetyl-CoA (M00307)
- Lipoic acid biosynthesis, plants and bacteria, octanoyl-ACP => dihydrolipoyl-E2/H (M00881)
